Organism: Zostera marina
Source: MapMan bin assignment (PLAZA 5.0)

Secondary modifications (1):
Zosma01g24780

Methylthioalkylmalate isomerase heterodimer (2):
Zosma01g34840 Zosma06g05380

Methylthioalkylmalate dehydrogenase (2):
Zosma01g23290 Zosma07g00570

Gamma-glutamyl peptidase (4):
Zosma06g29550, Zosma05g27110, Zosma06g29540, Zosma01g00990

MapMan bin: Clade-specific metabolism > Brassicaceae > glucosinolate biosynthesis
Identifier: 30.1.1
Parent bin: Clade-specific metabolism > Brassicaceae
Child terms with annotated genes: Clade-specific metabolism > Brassicaceae > glucosinolate biosynthesis > secondary modifications (1); Clade-specific metabolism > Brassicaceae > glucosinolate biosynthesis > methylthioalkylmalate isomerase heterodimer (2); Clade-specific metabolism > Brassicaceae > glucosinolate biosynthesis > methylthioalkylmalate dehydrogenase (IPMDH) (2); Clade-specific metabolism > Brassicaceae > glucosinolate biosynthesis > gamma-glutamyl peptidase (4)
